Photosynthesis > photophosphorylation > photosystem II > assembly > assembly factor (PAM68)
Triticum turgidum, MapMan bin assignment (PLAZA 5.0)

Identifier: 1.1.1.3.14
Parent bin: Photosynthesis > photophosphorylation > photosystem II > assembly

Genes assigned to this bin (4):
TRITD1Av1G121560, TRITD1Bv1G113880, TRITD4Av1G006890, TRITD4Bv1G167230
